Glyoxylate cycle in Rubellimicrobium roseum

Class: Carbohydrate metabolism. Proteins placed by automatic annotation (unreviewed entries).

Sub-pathway: (S)-malate from isocitrate
Step 2 of 2: malate synthase (EC 2.3.3.9). Genes: glcB (FHG71_05055, A0A5C4NIA3)
  glyoxylate + acetyl-CoA + H2O = (S)-malate + CoA + H(+) [RHEA:18181]
